AGORA2 Plesiomonas shigelloides GN7: Glutamate metabolism
Organism: Plesiomonas shigelloides GN7
8 reactions and 10 genes.
Reactions are grouped by the subsystem they have in other AGORA2 strains.

reaction | equation | compartment | EC | gene rule | PMID
glutamate racemase | D-Glutamate <-> L-glutamate | cytoplasm | 5.1.1.3 | Plesiomonas_shigelloides_GN7__.RAST.CDS.3255 | -
Glutamine Synthetase | ATP + L-glutamate + Ammonium -> ADP + L-glutamine + H+ + phosphate | cytoplasm | 6.3.1.2 | Plesiomonas_shigelloides_GN7__.RAST.CDS.1572 | -
glutaminase | L-glutamine + H2O -> L-glutamate + Ammonium | cytoplasm | 1.4.1.13, 1.4.7.1, 3.5.1.2, 3.5.1.38, 4.3.3.6, 6.3.4.2, 6.3.5.2, 6.3.5.4, 6.3.5.5 | Plesiomonas_shigelloides_GN7__.RAST.CDS.295 or Plesiomonas_shigelloides_GN7__.RAST.CDS.1049 or Plesiomonas_shigelloides_GN7__.RAST.CDS.3179 | -
Glutamate Decarboxylase | L-glutamate + H+ -> 4-Aminobutanoate + CO2 | cytoplasm | 4.1.1.15 | Plesiomonas_shigelloides_GN7__.RAST.CDS.154 | -
glutamate dehydrogenase (NADP) | L-glutamate + H2O + NADP+ <-> 2-Oxoglutarate + H+ + NADPH + Ammonium | cytoplasm | 1.4.1.4 | Plesiomonas_shigelloides_GN7__.RAST.CDS.2218 | -
L-Glutamate:NADP+ oxidoreductase (transaminating) | 2 L-glutamate + NADP+ <-> 2-Oxoglutarate + L-glutamine + H+ + NADPH | cytoplasm | 1.4.1.13 | Plesiomonas_shigelloides_GN7__.RAST.CDS.942 and Plesiomonas_shigelloides_GN7__.RAST.CDS.941 | -
1-pyrroline-5-carboxylate dehydrogenase | 1-Pyrroline-5-carboxylate + 2 H2O + NAD+ -> L-glutamate + H+ + NADH | cytoplasm | 1.5.1.12 | Plesiomonas_shigelloides_GN7__.RAST.CDS.3053 | -
1-pyrroline-5-carboxylate dehydrogenase | L-Glutamate 5-semialdehyde + H2O + NAD+ -> L-glutamate + 2 H+ + NADH | cytoplasm | 1.5.1.12 | Plesiomonas_shigelloides_GN7__.RAST.CDS.3053 | -